# Betalain biosynthesis - Carex rostrata (bottle sedge)
KEGG pathway crot00965
Organism: Carex rostrata (bottle sedge) (Eukaryotes > Plants > Monocots > Sedge family)
The steps and any description are KEGG's general ones. This genome's genes are matched to them by orthology.
Only part of this genome's gene assignments is listed here.
Class: Metabolism > Biosynthesis of other secondary metabolites

## Reactions
  3,4-Dihydroxy-L-phenylalanine => 4,5-seco-Dopa. 3,4-Dihydroxy-L-phenylalanine + Oxygen <=> 4,5-seco-Dopa (R08836, EC 1.13.11.-). Catalysed by 4,5-DOPA dioxygenase extradiol: 144558173, LIGB (144560940).
